Organism: Hydrotalea sandarakina. Proteins placed by automatic annotation (unreviewed entries).

Sub-pathway: malonyl-CoA from acetyl-CoA
Step 1 of 1: biotin carboxylase (EC 6.3.4.14). Genes: LX80_00938 (A0A2W7SCP7)
  N(6)-biotinyl-L-lysyl-[protein] + hydrogencarbonate + ATP = N(6)-carboxybiotinyl-L-lysyl-[protein] + ADP + phosphate + H(+) [RHEA:13501]
Step 1 of 1: acetyl-CoA carboxytransferase (EC 2.1.3.15). Genes: accA (LX80_01938, A0A2W7S3B1), accD (LX80_00268, A0A2W7SRV7)
  N(6)-carboxybiotinyl-L-lysyl-[protein] + acetyl-CoA = N(6)-biotinyl-L-lysyl-[protein] + malonyl-CoA [RHEA:54728]

Pathway: malonyl-CoA biosynthesis (lipid metabolism) in Hydrotalea sandarakina.
